EMBL GEMs Ehrlichia muris AS145: Inorganic Ion Transport and Metabolism
Organism: Ehrlichia muris AS145
22 reactions and 10 genes.
The model file names no subsystems; reactions are grouped by the subsystem or pathway that their identifiers have in BiGG, VMH, KEGG or MetaCyc, so a group may be only a fragment of its pathway.

- ATP [cytosol] + H2O [cytosol] + Fe3+ [periplasm] => ADP [cytosol] + Fe3+ [cytosol] + H+ [cytosol] + Phosphate [cytosol]. Iron (III) transport via ABC system (periplasm to cytoplasm) (EC 3.6.3.30), encoded by WP_024071762.1 and WP_024071876.1 and WP_044171557.1.
- ATP [cytosol] + H2O [cytosol] + Fe-enterobactin [periplasm] => ADP [cytosol] + Fe-enterobactin [cytosol] + H+ [cytosol] + Phosphate [cytosol]. Fe-enterobactin transport via ABC system (periplasm) (EC 3.6.3.34), no gene assigned.
- FADH2 + 2 Fe-enterobactin => 2 Enterochelin + FAD + 2 Fe2+ + 2 H+ in the cytosol. Fe-enterobactin reduction (Fe(III)-unloading), no gene assigned.
- Enterochelin [periplasm] + H+ [periplasm] => H+ [cytosol] + Enterochelin [extracellular space]. Enterochelin transport (secretion periplasm), encoded by WP_044171524.1.
- Hydrogen sulfide + 2 O2 => 2 H+ + Sulfate in the cytosol. Hydrogen sulfide oxidation, no gene assigned.
- Potassium [cytosol] + H+ [periplasm] => H+ [cytosol] + Potassium [periplasm]. Potassium transport out via proton antiport (periplasm), encoded by WP_024071725.1 or WP_024072303.1.
- Sodium [cytosol] + H+ [periplasm] => H+ [cytosol] + Sodium [periplasm]. Sodium transport out via proton antiport (cytoplasm to periplasm), encoded by WP_024072303.1.
- Ammonium [periplasm] <=> Ammonium [cytosol]. Ammonia reversible transport (periplasm), spontaneous (no gene).
- H+ [periplasm] + Phosphate [periplasm] <=> H+ [cytosol] + Phosphate [cytosol]. Phosphate reversible transport via symport (periplasm), no gene assigned.
- ATP [cytosol] + H2O [cytosol] + Salmochelin-S4-Fe-III [periplasm] => ADP [cytosol] + H+ [cytosol] + Phosphate [cytosol] + Salmochelin-S4-Fe-III [cytosol]. Salmochelin S4 Fe III transport via ABC system periplasm, no gene assigned.
- FADH2 + 2 Salmochelin-S4-Fe-III => FAD + 2 Fe2+ + 2 H+ + 2 Salmochelin-S4 in the cytosol. Salmochelin S4 Fe III reduction Fe III unloading, no gene assigned.
- H+ [periplasm] + Salmochelin-S4 [periplasm] => H+ [cytosol] + Salmochelin-S4 [extracellular space]. Salmochelin S4 transport secretion periplasm, no gene assigned.
- Cadmium [cytosol] + H+ [periplasm] => H+ [cytosol] + Cadmium [periplasm]. Cadmium (Cd+2) transport out via proton antiport (periplasm), encoded by WP_024071678.1.
- Cadmium [periplasm] => Cadmium [cytosol]. Cadmium (+2) transport in via permease (no H+), no gene assigned.
- Co2+ [cytosol] + H+ [periplasm] => H+ [cytosol] + Co2+ [periplasm]. Cobalt (Co+2) transport out via proton antiport (periplasm), encoded by WP_024071678.1.
- Co2+ [periplasm] => Co2+ [cytosol]. Cobalt transport in via permease (no H+), no gene assigned.
- Mn2+ [cytosol] + H+ [periplasm] => H+ [cytosol] + Mn2+ [periplasm]. Manganese (Mn+2) transport out via proton antiport (periplasm), encoded by WP_024071678.1.
- Mn2+ [periplasm] => Mn2+ [cytosol]. Manganese transport in via permease (no H+), no gene assigned.
- Nickel [cytosol] + H+ [periplasm] => H+ [cytosol] + Nickel [periplasm]. Nickle (Ni+2) transport out via proton antiport (periplasm), encoded by WP_024071678.1.
- Nickel [periplasm] => Nickel [cytosol]. Nickel (+2) transport in via permease (no H+), no gene assigned.
- Zinc [cytosol] + H+ [periplasm] => H+ [cytosol] + Zinc [periplasm]. Zinc (Zn+2) transport out via proton antiport (periplasm), encoded by WP_024071678.1.
- ATP [cytosol] + H2O [cytosol] + Zinc [periplasm] => ADP [cytosol] + H+ [cytosol] + Phosphate [cytosol] + Zinc [cytosol]. Zinc (Zn+2) transport via ABC system (periplasm) (EC 3.6.3.5), encoded by WP_024071879.1 and WP_024071880.1 and WP_024072135.1.

Genes: WP_024071678.1, WP_024071762.1, WP_024071876.1, WP_044171557.1, WP_044171524.1, WP_024071725.1, WP_024072303.1, WP_024071879.1, WP_024071880.1, WP_024072135.1